Organism: Ornithinimicrobium avium. Proteins placed by automatic annotation (unreviewed entries).

Sub-pathway: 5-phospho-alpha-D-ribose 1-diphosphate from D-ribose 5-phosphate (route I)
Step 1 of 1: ribose-phosphate diphosphokinase (EC 2.7.6.1). Genes: prs (DV701_15305, A0A345NQJ0)
  D-ribose 5-phosphate + ATP = 5-phospho-alpha-D-ribose 1-diphosphate + AMP + H(+) [RHEA:15609]

Pathway: 5-phospho-alpha-D-ribose 1-diphosphate biosynthesis (metabolic intermediate biosynthesis) in Ornithinimicrobium avium.
